Proton-coupled neutral amino acid transporters

Organism: Dictyostelium discoideum
Source: Reactome R-DDI-428559

Inferred computationally, by protein orthology, from the curated human pathway; names of forms and residue numbers follow that pathway's proteins.

Parent pathway: SLC-mediated transport of amino acids

Evidence (PubMed): 12748860

Steps (the source gives no order):

Step 1. SLC36A1-mediated uptake of glycine, proline, and alanine
Equation: ligands of SLC36A1 [extracellular region] + H+ [extracellular region] -> ligands of SLC36A1 [cytosol] + H+ [cytosol]
Catalysed by: SLC36A1 (DDB_G0293074) [plasma membrane], amino acid transmembrane transporter activity
Where:
  ligands of SLC36A1 = any of Gly, L-Pro, L-Ala
  Gly = glycine zwitterion
  L-Pro = L-proline zwitterion
  L-Ala = L-alanine zwitterion
Evidence (PubMed): 12527723

Step 2. SLC36A2 cotransports Gly, L-Pro with H+ from extracellular region to cytosol
Equation: H+ [extracellular region] + Gly, L-Pro [extracellular region] -> Gly, L-Pro [cytosol] + H+ [cytosol]
Catalysed by: SLC36A2 (DDB_G0293074) [plasma membrane], amino acid transmembrane transporter activity
Where:
  Gly, L-Pro = any of Gly, L-Pro
Evidence (PubMed): 12809675

Participating genes (1): DDB_G0293074